# RNA processing > organelle machinery > pre-mRNA splicing > plastidial RNA splicing > group-II intron splicing > CRS2-CAF splicing factor complexes > component CRS2

Organism: Oryza sativa Kitaake
Source: MapMan bin assignment (PLAZA 5.0)

Genes assigned to this bin (1):
- OsKitaake01g022400

Identifier: 16.11.4.1.1.9.1
Parent bin: RNA processing > organelle machinery > pre-mRNA splicing > plastidial RNA splicing > group-II intron splicing > CRS2-CAF splicing factor complexes
